A KEGG organism pathway
Organism: Nocardioides marmotae (Prokaryotes > Bacteria > Actinomycetota > Nocardioides)
Projected from a reference pathway through KEGG orthologs, so not all of it need apply to this organism.
Only part of this genome's gene assignments is listed here.

## Genes
HPC71_07415: polyribonucleotide nucleotidyltransferase [K00962; EC 2.7.7.8]
HPC71_20750: CCA tRNA nucleotidyltransferase [K00970; EC 2.7.7.19]
eno (HPC71_04405): enolase 1/2/3 [K01689; EC 4.2.1.11]
rho (HPC71_15020): transcription termination factor Rho [K03628]
HPC71_00335: ATP-dependent DNA helicase RecQ [K03654; EC 5.6.2.4]
dnaK (HPC71_19235): molecular chaperone DnaK [K04043]
groL (HPC71_17145): chaperonin GroEL [K04077; EC 5.6.1.7]
groL (HPC71_17845): chaperonin GroEL [K04077; EC 5.6.1.7]
ppk2 (HPC71_15410): polyphosphate kinase [K22468; EC 2.7.4.34]

The pathway described above: RNA degradation - Nocardioides marmotae
KEGG pathway nmar03018
Class: Genetic Information Processing > Folding, sorting and degradation
